Organism: Durio zibethinus
Source: MapMan bin assignment (PLAZA 5.0)

Genes assigned to this bin (1):
- Duzib205G0077

MapMan bin: Carbohydrate metabolism > trehalose metabolism > trehalase
Identifier: 3.3.3
Parent bin: Carbohydrate metabolism > trehalose metabolism
